# Protein translocation > mitochondrion > inner mitochondrion membrane presequence-dependent insertion system > membrane insertase (Oxa1)

Organism: Ceratophyllum demersum
Source: MapMan bin assignment (PLAZA 5.0)

Genes assigned to this bin (2):
- CDE02G2859
- CDE02G2069

Identifier: 23.2.5.1
Parent bin: Protein translocation > mitochondrion > inner mitochondrion membrane presequence-dependent insertion system
